Organism: Chenopodium quinoa
Source: MapMan bin assignment (PLAZA 5.0)

Genes assigned to this bin (2):
- AUR62024070
- AUR62038992

MapMan bin: RNA biosynthesis > transcriptional regulation > transcriptional repression > transcriptional co-repressor (ECAP)
Identifier: 15.5.51.2
Parent bin: RNA biosynthesis > transcriptional regulation > transcriptional repression
